A KEGG organism pathway
Organism: Moraxella nonliquefaciens (Prokaryotes > Bacteria > other Gammaproteobacteria > Moraxella)
Genes are placed on KEGG's reference pathway by orthology. The organism may not use every step.
Only part of this genome's gene assignments is listed here.

Genes
  xth (I6G26_03190): exodeoxyribonuclease III [K01142; EC 3.1.11.2]
  xthA (I6G26_07140): exodeoxyribonuclease III [K01142; EC 3.1.11.2]
  I6G26_09100: DNA-3-methyladenine glycosylase 2 family protein [K01247; EC 3.2.2.21]
  ligA (I6G26_09620): NAD-dependent DNA ligase LigA [K01972; EC 6.5.1.2]
  polA (I6G26_03460): DNA polymerase I [K02335; EC 2.7.7.7]
  mutY (I6G26_02745): A/G-specific adenine glycosylase [K03575; EC 3.2.2.31]
  ung (I6G26_06290): uracil-DNA glycosylase [K03648; EC 3.2.2.27]
  recJ (I6G26_04100): single-stranded-DNA-specific exonuclease RecJ [K07462; EC 3.1.-.-]
  mutM (I6G26_01570): bifunctional DNA-formamidopyrimidine glycosylase/DNA-(apurinic or apyrimidinic site) lyase [K10563; EC 3.2.2.23, 4.2.99.18]
  nth (I6G26_08365): endonuclease III [K10773; EC 3.2.2.-, 4.2.99.18]

This pathway is Base excision repair - Moraxella nonliquefaciens.
KEGG pathway mnn03410
Class: Genetic Information Processing > Replication and repair
